Phenylalanine biosynthesis I

Organism: Oryza meridionalis
Source: Plant Reactome R-OME-1119389; GO: obsolete L-phenylalanine biosynthetic process from chorismate via phenylpyruvate (GO:0033585)

Inferred computationally, by protein orthology, from the curated rice pathway; names of forms and residue numbers follow that pathway's proteins.

Part of: Amino acid biosynthesis

Steps in order:

1. chorismate mutase
Reaction: CRSM [plastid stroma] => prephenate [cytosol]
Catalysed by: chorismate mutase [cytosol], chorismate mutase activity (EC 5.4.99.5)
Where:
  CRSM = chorismic acid
  prephenate = prephenic acid
  chorismate mutase = any of OMERI02G07030, OMERI01G29040, OMERI01G15730, OMERI08G13450
Next: step 2

2. prephenate dehydratase
Reaction: prephenate => phenylpyruvate + H2O + CO2
Location: cytosol
Catalysed by: prephenate dehydratase, prephenate dehydratase activity (EC 4.2.1.51)
Where:
  phenylpyruvate = keto-phenylpyruvic acid
  prephenate dehydratase = any of OMERI07G12340, OMERI01G26040, OMERI10G12810, OMERI03G12280, OMERI04G10220
Next: step 3

3. aromatic amino acid transferase
Reaction: phenylpyruvate + L-Glu => L-Phe + 2OG
Location: cytosol
Catalysed by: aminotransferase / tyrosine aminotransferase, aromatic-amino-acid:2-oxoglutarate transaminase activity (EC 2.6.1.57)
Where:
  L-Glu = L-glutamate(1-)
  L-Phe = L-phenylalanine zwitterion
  2OG = 2-oxoglutarate(2-)
  aminotransferase / tyrosine aminotransferase = any of OMERI02G14110, OMERI02G14120, OMERI04G16610, OMERI11G17450
Leads on, in another pathway, to: Conversion of cytosolic phenylpyruvate into phenylacetaldehyde (in Phenylalanine degradation III); Phenylalanine ammonia-lyase (in Phenylpropanoid biosynthesis, initial reactions)

Genes (13): OMERI01G15730, OMERI01G26040, OMERI01G29040, OMERI02G07030, OMERI02G14110, OMERI02G14120, OMERI03G12280, OMERI04G10220, OMERI04G16610, OMERI07G12340, OMERI08G13450, OMERI10G12810, OMERI11G17450